7,8-dihydroneopterin triphosphate biosynthesis in Duganella guangzhouensis

Class: Cofactor biosynthesis. Proteins placed by automatic annotation (unreviewed entries).

Sub-pathway: 7,8-dihydroneopterin triphosphate from GTP
Step 1 of 1: GTP cyclohydrolase I (EC 3.5.4.16). Genes: folE (GJ699_30790, A0A6I2LDP3)
  GTP + H2O = 7,8-dihydroneopterin 3'-triphosphate + formate + H(+) [RHEA:17473]
